Fatty acid synthesis in Bacteroides stercoris ERR2230062
Subsystem of AGORA2 Bacteroides stercoris ERR2230062, a genome-scale metabolic model of Bacteroides stercoris ERR2230062, version 2.01. It holds 92 reactions and 9 genes.

1. enoyl-[acyl-carrier-protein] reductase (NADH) (n-C10:0) (EAR100x), EC 1.3.1.9
   H+ + NADH + trans-Dec-2-enoyl-[acyl-carrier protein] → Decanoyl-ACP (n-C10:0ACP) + NAD+  (cytosol)
   Genes: ERR2230062.contigs.RAST.CDS.2282

2. 3-oxoacyl-[acyl-carrier-protein] synthase (n-C12:0) (3OAS120), EC 2.3.1.41
   Decanoyl-ACP (n-C10:0ACP) + H+ + Malonyl-[acyl-carrier protein] → 3-Oxododecanoyl-[acyl-carrier protein] + acyl carrier protein + CO2  (cytosol)
   Genes: ERR2230062.contigs.RAST.CDS.2668 and ERR2230062.contigs.RAST.CDS.2532

3. 3-oxoacyl-[acyl-carrier-protein] reductase (n-C12:0) (3OAR120), EC 1.1.1.100
   3-Oxododecanoyl-[acyl-carrier protein] + H+ + NADPH ⇌ (R)-3-Hydroxydodecanoyl-[acyl-carrier protein] + NADP+  (cytosol)
   Genes: ERR2230062.contigs.RAST.CDS.678

4. Fatty-acyl-ACP synthase (n-C14:0ACP), reversed (FAS140ACPrev)
   acyl carrier protein + CO2 + H2O + Myristoyl-ACP (n-C14:0ACP) + 2 NADP+ → Dodecanoyl-ACP (n-C12:0ACP) + 3 H+ + Malonyl-[acyl-carrier protein] + 2 NADPH  (cytosol)

5. 3-oxoacyl-[acyl-carrier-protein] synthase (n-C14:0) (3OAS140), EC 2.3.1.41
   Dodecanoyl-ACP (n-C12:0ACP) + H+ + Malonyl-[acyl-carrier protein] → 3-Oxotetradecanoyl-[acyl-carrier protein] + acyl carrier protein + CO2  (cytosol)
   Genes: ERR2230062.contigs.RAST.CDS.2532 and ERR2230062.contigs.RAST.CDS.2668

6. 3-oxoacyl-[acyl-carrier-protein] reductase (n-C14:0) (3OAR140), EC 1.1.1.100
   3-Oxotetradecanoyl-[acyl-carrier protein] + H+ + NADPH ⇌ (R)-3-Hydroxytetradecanoyl-[acyl-carrier protein] + NADP+  (cytosol)
   Genes: ERR2230062.contigs.RAST.CDS.678

7. 3-oxoacyl-[acyl-carrier-protein] synthase (n-C10:0) (3OAS100), EC 2.3.1.41
   H+ + Malonyl-[acyl-carrier protein] + Octanoyl-ACP (n-C8:0ACP) → 3-Oxodecanoyl-[acyl-carrier protein] + acyl carrier protein + CO2  (cytosol)
   Genes: ERR2230062.contigs.RAST.CDS.2532 and ERR2230062.contigs.RAST.CDS.2668

8. 3-oxoacyl-[acyl-carrier-protein] reductase (n-C10:0) (3OAR100), EC 1.1.1.100
   3-Oxodecanoyl-[acyl-carrier protein] + H+ + NADPH ⇌ (R)-3-Hydroxydecanoyl-[acyl-carrier protein] + NADP+  (cytosol)
   Genes: ERR2230062.contigs.RAST.CDS.678

9. 10-methyl-undecanoyl-ACPmalonyl-[acyl-carrier-protein] C-acyltransferase (decarboxylating) (3OAS10M11), EC 2.3.1.41
   10-methyl-undecanoyl-ACP + H+ + Malonyl-[acyl-carrier protein] → 12-methyl-3-oxo-tridecanoyl-ACP + acyl carrier protein + CO2  (cytosol)
   Genes: ERR2230062.contigs.RAST.CDS.2668 and ERR2230062.contigs.RAST.CDS.2532

10. 12-methyl-3-oxo-tridecanoyl-ACPNADP+ oxidoreductase (3OAR12M13), EC 1.1.1.100
   12-methyl-3-oxo-tridecanoyl-ACP + H+ + NADPH ⇌ 12-methyl-3-hydroxy-tridecanoyl-ACP + NADP+  (cytosol)
   Genes: ERR2230062.contigs.RAST.CDS.678

11. 10-methyl-dodecanoyl-ACPmalonyl-[acyl-carrier-protein] C-acyltransferase (decarboxylating) (3OAS10M12), EC 2.3.1.41
   10-methyl-dodecanoyl-ACP + H+ + Malonyl-[acyl-carrier protein] → 12-methyl-3-oxo-tetra-decanoyl-ACP + acyl carrier protein + CO2  (cytosol)
   Genes: ERR2230062.contigs.RAST.CDS.2532 and ERR2230062.contigs.RAST.CDS.2668

12. 12-methyl-3-oxo-tetra-decanoyl-ACPNADP+ oxidoreductase (3OAR12M14), EC 1.1.1.100
   12-methyl-3-oxo-tetra-decanoyl-ACP + H+ + NADPH ⇌ 12-methyl-3-hydroxy-tetra-decanoyl-ACP + NADP+  (cytosol)
   Genes: ERR2230062.contigs.RAST.CDS.678

13. 11-methyl-dodecanoyl-ACPmalonyl-[acyl-carrier-protein] C-acyltransferase (decarboxylating) (3OAS11M12), EC 2.3.1.41
   11-methyl-dodecanoyl-ACP + H+ + Malonyl-[acyl-carrier protein] → 13-methyl-3-oxo-tetra-decanoyl-ACP + acyl carrier protein + CO2  (cytosol)
   Genes: ERR2230062.contigs.RAST.CDS.2532 and ERR2230062.contigs.RAST.CDS.2668

14. 13-methyl-3-oxo-tetra-decanoyl-ACPNADP+ oxidoreductase (3OAR13M14), EC 1.1.1.100
   13-methyl-3-oxo-tetra-decanoyl-ACP + H+ + NADPH ⇌ 13-methyl-3-hydroxy-tetra-decanoyl-ACP + NADP+  (cytosol)
   Genes: ERR2230062.contigs.RAST.CDS.678

15. 12-methyl-tridecanoyl-ACPmalonyl-[acyl-carrier-protein] C-acyltransferase (decarboxylating) (3OAS12M13), EC 2.3.1.41
   12-methyl-tridecanoyl-ACP + H+ + Malonyl-[acyl-carrier protein] → 14-methyl-3-oxo-pentadecanoyl-ACP + acyl carrier protein + CO2  (cytosol)
   Genes: ERR2230062.contigs.RAST.CDS.2668 and ERR2230062.contigs.RAST.CDS.2532

16. 14-methyl-3-oxo-pentadecanoyl-ACPNADP+ oxidoreductase (3OAR14M15), EC 1.1.1.100
   14-methyl-3-oxo-pentadecanoyl-ACP + H+ + NADPH ⇌ 14-methyl-3-hydroxy-pentadecanoyl-ACP + NADP+  (cytosol)
   Genes: ERR2230062.contigs.RAST.CDS.678

17. 12-methyl-tetra-decanoyl-ACPmalonyl-[acyl-carrier-protein] C-acyltransferase (decarboxylating) (3OAS12M14), EC 2.3.1.41
   12-methyl-tetra-decanoyl-ACP + H+ + Malonyl-[acyl-carrier protein] → 14-methyl-3-oxo-hexa-decanoyl-ACP + acyl carrier protein + CO2  (cytosol)
   Genes: ERR2230062.contigs.RAST.CDS.2532 and ERR2230062.contigs.RAST.CDS.2668

18. 14-methyl-3-oxo-hexa-decanoyl-ACPNADP+ oxidoreductase (3OAR14M16), EC 1.1.1.100
   14-methyl-3-oxo-hexa-decanoyl-ACP + H+ + NADPH ⇌ 14-methyl-3-hydroxy-hexa-decanoyl-ACP + NADP+  (cytosol)
   Genes: ERR2230062.contigs.RAST.CDS.678

19. 13-methyl-tetra-decanoyl-ACPmalonyl-[acyl-carrier-protein] C-acyltransferase (decarboxylating) (3OAS13M14), EC 2.3.1.41
   13-methyl-tetra-decanoyl-ACP + H+ + Malonyl-[acyl-carrier protein] → 15-methyl-3-oxo-hexa-decanoyl-ACP + acyl carrier protein + CO2  (cytosol)
   Genes: ERR2230062.contigs.RAST.CDS.2668 and ERR2230062.contigs.RAST.CDS.2532

20. 15-methyl-3-oxo-hexa-decanoyl-ACPNADP+ oxidoreductase (3OAR15M16), EC 1.1.1.100
   15-methyl-3-oxo-hexa-decanoyl-ACP + H+ + NADPH ⇌ 15-methyl-3-hydroxy-hexa-decanoyl-ACP + NADP+  (cytosol)
   Genes: ERR2230062.contigs.RAST.CDS.678

21. 3-oxoacyl-[acyl-carrier-protein] synthase (n-C16:0) (3OAS160), EC 2.3.1.41
   H+ + Malonyl-[acyl-carrier protein] + Myristoyl-ACP (n-C14:0ACP) → 3-Oxohexadecanoyl-[acyl-carrier protein] + acyl carrier protein + CO2  (cytosol)
   Genes: ERR2230062.contigs.RAST.CDS.2668 and ERR2230062.contigs.RAST.CDS.2532

22. 3-oxoacyl-[acyl-carrier-protein] reductase (n-C16:0) (3OAR160), EC 1.1.1.100
   3-Oxohexadecanoyl-[acyl-carrier protein] + H+ + NADPH ⇌ R-3-hydroxypalmitoyl-[acyl-carrier protein] + NADP+  (cytosol)
   Genes: ERR2230062.contigs.RAST.CDS.678

23. 3-oxoacyl-[acyl-carrier-protein] synthase (n-C18:0) (3OAS180), EC 2.3.1.41
   H+ + Malonyl-[acyl-carrier protein] + Palmitoyl-ACP (n-C16:0ACP) → 3-Oxooctadecanoyl-[acyl-carrier protein] + acyl carrier protein + CO2  (cytosol)
   Genes: ERR2230062.contigs.RAST.CDS.2668 and ERR2230062.contigs.RAST.CDS.2532

24. 3-oxoacyl-[acyl-carrier-protein] reductase (n-C18:0) (3OAR180), EC 1.1.1.100
   3-Oxooctadecanoyl-[acyl-carrier protein] + H+ + NADPH ⇌ (R)-3-Hydroxyoctadecanoyl-[acyl-carrier protein] + NADP+  (cytosol)
   Genes: ERR2230062.contigs.RAST.CDS.678

25. 2-methylpropionyl-ACPmalonyl-[acyl-carrier-protein] C-acyltransferase (decarboxylating) (3OAS2M3), EC 2.3.1.41
   2-methylpropionyl-ACP,isobutyryl-ACP + H+ + Malonyl-[acyl-carrier protein] → 4-methyl-3-oxo-pentanoyl-ACP + acyl carrier protein + CO2  (cytosol)
   Genes: ERR2230062.contigs.RAST.CDS.2532 and ERR2230062.contigs.RAST.CDS.2668

26. 4-methyl-3-oxo-pentanoyl-ACPNADP+ oxidoreductase (3OAR4M5), EC 1.1.1.100
   4-methyl-3-oxo-pentanoyl-ACP + H+ + NADPH ⇌ 4-methyl-3-hydroxy-pentanoyl-ACP + NADP+  (cytosol)
   Genes: ERR2230062.contigs.RAST.CDS.678

27. 3-methylbutanoyl-ACPmalonyl-[acyl-carrier-protein] C-acyltransferase (decarboxylating) (3OAS3M4), EC 2.3.1.41
   3-methylbutanoyl-ACP,isovaleryl-ACP + H+ + Malonyl-[acyl-carrier protein] → 5-methyl-3-oxo-hexanoyl-ACP + acyl carrier protein + CO2  (cytosol)
   Genes: ERR2230062.contigs.RAST.CDS.2532 and ERR2230062.contigs.RAST.CDS.2668

28. 5-methyl-3-oxo-hexanoyl-ACPNADP+ oxidoreductase (3OAR5M6), EC 1.1.1.100
   5-methyl-3-oxo-hexanoyl-ACP + H+ + NADPH ⇌ 5-methyl-3-hydroxy-hexanoyl-ACP + NADP+  (cytosol)
   Genes: ERR2230062.contigs.RAST.CDS.678

29. 4-methyl-3-oxo-hexanoyl-ACPmalonyl-[acyl-carrier-protein] C-acyltransferase (decarboxylating) (3OAS4M3O6), EC 2.3.1.41
   2-methylbutanoyl-ACP,2-methylbutyryl-ACP + H+ + Malonyl-[acyl-carrier protein] → 4-methyl-3-oxo-hexanoyl-ACP + acyl carrier protein + CO2  (cytosol)
   Genes: ERR2230062.contigs.RAST.CDS.2668 and ERR2230062.contigs.RAST.CDS.2532

30. 4-methyl-3-oxo-hexanoyl-ACPNADP+ oxidoreductase (3OAR4M6), EC 1.1.1.100
   4-methyl-3-oxo-hexanoyl-ACP + H+ + NADPH ⇌ 4-methyl-3-hydroxy-hexanoyl-ACP + NADP+  (cytosol)
   Genes: ERR2230062.contigs.RAST.CDS.678

31. 4-methyl-pentanoyl-ACPmalonyl-[acyl-carrier-protein] C-acyltransferase (decarboxylating) (3OAS4M5), EC 2.3.1.41
   4-methyl-pentanoyl-ACP + H+ + Malonyl-[acyl-carrier protein] → 6-methyl-3-oxo-heptanoyl-ACP + acyl carrier protein + CO2  (cytosol)
   Genes: ERR2230062.contigs.RAST.CDS.2532 and ERR2230062.contigs.RAST.CDS.2668

32. 6-methyl-3-oxo-heptanoyl-ACPNADP+ oxidoreductase (3OAR6M7), EC 1.1.1.100
   6-methyl-3-oxo-heptanoyl-ACP + H+ + NADPH ⇌ 6-methyl-3-hydroxy-heptanoyl-ACP + NADP+  (cytosol)
   Genes: ERR2230062.contigs.RAST.CDS.678

33. 4-methyl-hexanoyl-ACPmalonyl-[acyl-carrier-protein] C-acyltransferase (decarboxylating) (3OAS4M6), EC 2.3.1.41
   4-methyl-hexanoyl-ACP + H+ + Malonyl-[acyl-carrier protein] → 6-methyl-3-oxo-octanoyl-ACP + acyl carrier protein + CO2  (cytosol)
   Genes: ERR2230062.contigs.RAST.CDS.2668 and ERR2230062.contigs.RAST.CDS.2532

34. 6-methyl-3-oxo-octanoyl-ACPNADP+ oxidoreductase (3OAR6M8), EC 1.1.1.100
   6-methyl-3-oxo-octanoyl-ACP + H+ + NADPH ⇌ 6-methyl-3-hydroxy-octanoyl-ACP + NADP+  (cytosol)
   Genes: ERR2230062.contigs.RAST.CDS.678

35. 5-methyl-hexanoyl-ACPmalonyl-[acyl-carrier-protein] C-acyltransferase (decarboxylating) (3OAS5M6), EC 2.3.1.41
   5-methyl-hexanoyl-ACP + H+ + Malonyl-[acyl-carrier protein] → 7-methyl-3-oxo-octanoyl-ACP + acyl carrier protein + CO2  (cytosol)
   Genes: ERR2230062.contigs.RAST.CDS.2532 and ERR2230062.contigs.RAST.CDS.2668

36. 7-methyl-3-oxo-octanoyl-ACPNADP+ oxidoreductase (3OAR7M8), EC 1.1.1.100
   7-methyl-3-oxo-octanoyl-ACP + H+ + NADPH ⇌ 7-methyl-3-hydroxy-octanoyl-ACP + NADP+  (cytosol)
   Genes: ERR2230062.contigs.RAST.CDS.678

37. 3-oxoacyl-[acyl-carrier-protein] synthase (n-C6:0) (3OAS60), EC 2.3.1.41
   Butyryl-ACP (n-C4:0ACP) + H+ + Malonyl-[acyl-carrier protein] → 3-Oxohexanoyl-[acyl-carrier protein] + acyl carrier protein + CO2  (cytosol)
   Genes: ERR2230062.contigs.RAST.CDS.2668 and ERR2230062.contigs.RAST.CDS.2532

38. 3-oxoacyl-[acyl-carrier-protein] reductase (n-C6:0) (3OAR60), EC 1.1.1.100
   3-Oxohexanoyl-[acyl-carrier protein] + H+ + NADPH ⇌ (R)-3-Hydroxyhexanoyl-[acyl-carrier protein] + NADP+  (cytosol)
   Genes: ERR2230062.contigs.RAST.CDS.678

39. 6-methyl-heptanoyl-ACPmalonyl-[acyl-carrier-protein] C-acyltransferase (decarboxylating) (3OAS6M7), EC 2.3.1.41
   6-methyl-heptanoyl-ACP + H+ + Malonyl-[acyl-carrier protein] → 8-methyl-3-oxo-nonanoyl-ACP + acyl carrier protein + CO2  (cytosol)
   Genes: ERR2230062.contigs.RAST.CDS.2668 and ERR2230062.contigs.RAST.CDS.2532

40. 8-methyl-3-oxo-nonanoyl-ACPNADP+ oxidoreductase (3OAR8M9), EC 1.1.1.100
   8-methyl-3-oxo-nonanoyl-ACP + H+ + NADPH ⇌ 8-methyl-3-hydroxy-nonanoyl-ACP + NADP+  (cytosol)
   Genes: ERR2230062.contigs.RAST.CDS.678

41. 6-methyl-octanoyl-ACPmalonyl-[acyl-carrier-protein] C-acyltransferase (decarboxylating) (3OAS6M8), EC 2.3.1.41
   6-methyl-octanoyl-ACP + H+ + Malonyl-[acyl-carrier protein] → 8-methyl-3-oxo-decanoyl-ACP + acyl carrier protein + CO2  (cytosol)
   Genes: ERR2230062.contigs.RAST.CDS.2668 and ERR2230062.contigs.RAST.CDS.2532

42. 8-methyl-3-oxo-decanoyl-ACPNADP+ oxidoreductase (3OAR8M10), EC 1.1.1.100
   8-methyl-3-oxo-decanoyl-ACP + H+ + NADPH ⇌ 8-methyl-3-hydroxy-decanoyl-ACP + NADP+  (cytosol)
   Genes: ERR2230062.contigs.RAST.CDS.678

43. 7-methyl-octanoyl-ACPmalonyl-[acyl-carrier-protein] C-acyltransferase (decarboxylating) (3OAS7M8), EC 2.3.1.41
   7-methyl-octanoyl-ACP + H+ + Malonyl-[acyl-carrier protein] → 9-methyl-3-oxo-decanoyl-ACP + acyl carrier protein + CO2  (cytosol)
   Genes: ERR2230062.contigs.RAST.CDS.2532 and ERR2230062.contigs.RAST.CDS.2668

44. 9-methyl-3-oxo-decanoyl-ACPNADP+ oxidoreductase (3OAR9M10), EC 1.1.1.100
   9-methyl-3-oxo-decanoyl-ACP + H+ + NADPH ⇌ 9-methyl-3-hydroxy-decanoyl-ACP + NADP+  (cytosol)
   Genes: ERR2230062.contigs.RAST.CDS.678

45. 3-oxoacyl-[acyl-carrier-protein] synthase (n-C8:0) (3OAS80), EC 2.3.1.41
   H+ + Hexanoyl-ACP (n-C6:0ACP) + Malonyl-[acyl-carrier protein] → 3-Oxooctanoyl-[acyl-carrier protein] + acyl carrier protein + CO2  (cytosol)
   Genes: ERR2230062.contigs.RAST.CDS.2532 and ERR2230062.contigs.RAST.CDS.2668

46. 3-oxoacyl-[acyl-carrier-protein] reductase (n-C8:0) (3OAR80), EC 1.1.1.100
   3-Oxooctanoyl-[acyl-carrier protein] + H+ + NADPH ⇌ (R)-3-Hydroxyoctanoyl-[acyl-carrier protein] + NADP+  (cytosol)
   Genes: ERR2230062.contigs.RAST.CDS.678

47. 8-methyl-decanoyl-ACPmalonyl-[acyl-carrier-protein] C-acyltransferase (decarboxylating) (3OAS8M10), EC 2.3.1.41
   8-methyl-decanoyl-ACP + H+ + Malonyl-[acyl-carrier protein] → 10-methyl-3-oxo-dodecanoyl-ACP + acyl carrier protein + CO2  (cytosol)
   Genes: ERR2230062.contigs.RAST.CDS.2668 and ERR2230062.contigs.RAST.CDS.2532

48. 10-methyl-3-oxo-dodecanoyl-ACPNADP+ oxidoreductase (3OAR10M12), EC 1.1.1.100
   10-methyl-3-oxo-dodecanoyl-ACP + H+ + NADPH ⇌ 10-methyl-3-hydroxy-dodecanoyl-ACP + NADP+  (cytosol)
   Genes: ERR2230062.contigs.RAST.CDS.678

49. 8-methyl-nonanoyl-ACPmalonyl-[acyl-carrier-protein] C-acyltransferase (decarboxylating) (3OAS8M9), EC 2.3.1.41
   8-methyl-nonanoyl-ACP + H+ + Malonyl-[acyl-carrier protein] → 10-methyl-3-oxo-undecanoyl-ACP + acyl carrier protein + CO2  (cytosol)
   Genes: ERR2230062.contigs.RAST.CDS.2532 and ERR2230062.contigs.RAST.CDS.2668

50. 10-methyl-3-oxo-undecanoyl-ACPNADP+ oxidoreductase (3OAR10M11), EC 1.1.1.100
   10-methyl-3-oxo-undecanoyl-ACP + H+ + NADPH ⇌ 10-methyl-3-hydroxy-undecanoyl-ACP + NADP+  (cytosol)
   Genes: ERR2230062.contigs.RAST.CDS.678

51. 9-methyl-decanoyl-ACPmalonyl-[acyl-carrier-protein] C-acyltransferase (decarboxylating) (3OAS9M10), EC 2.3.1.41
   9-methyl-decanoyl-ACP + H+ + Malonyl-[acyl-carrier protein] → 11-methyl-3-oxo-dodecanoyl-ACP + acyl carrier protein + CO2  (cytosol)
   Genes: ERR2230062.contigs.RAST.CDS.2668 and ERR2230062.contigs.RAST.CDS.2532

52. 11-methyl-3-oxo-dodecanoyl-ACPNADP+ oxidoreductase (3OAR11M12), EC 1.1.1.100
   11-methyl-3-oxo-dodecanoyl-ACP + H+ + NADPH ⇌ 11-methyl-3-hydroxy-dodecanoyl-ACP + NADP+  (cytosol)
   Genes: ERR2230062.contigs.RAST.CDS.678

53. beta-ketoacyl-ACP synthase (KAS14), EC 2.3.1.41
   Acetyl-ACP + H+ + Malonyl-[acyl-carrier protein] → acyl carrier protein + Acetoacetyl-ACP + CO2  (cytosol)
   Genes: ERR2230062.contigs.RAST.CDS.2668 and ERR2230062.contigs.RAST.CDS.2532

54. 3-oxoacyl-[acyl-carrier-protein] reductase (n-C4:0) (3OAR40), EC 1.1.1.100
   Acetoacetyl-ACP + H+ + NADPH ⇌ (3R)-3-Hydroxyacyl-[acyl-carrier protein] + NADP+  (cytosol)
   Genes: ERR2230062.contigs.RAST.CDS.678

55. 10-methyl-trans-undec-2-enoyl-ACPNAD+ oxidoreductase (A-specific) (EAR10M11x), EC 1.3.1.9
   10-methyl-trans-undec-2-enoyl-ACP + H+ + NADH → 10-methyl-undecanoyl-ACP + NAD+  (cytosol)
   Genes: ERR2230062.contigs.RAST.CDS.2282

56. 10-methyl-trans-dodec-2-enoyl-ACPNAD+ oxidoreductase (A-specific) (EAR10M12x), EC 1.3.1.9
   10-methyl-trans-dodec-2-enoyl-ACP + H+ + NADH → 10-methyl-dodecanoyl-ACP + NAD+  (cytosol)
   Genes: ERR2230062.contigs.RAST.CDS.2282

57. 11-methyl-trans-dodec-2-enoyl-ACPNAD+ oxidoreductase (A-specific) (EAR11M12x), EC 1.3.1.9
   11-methyl-trans-dodec-2-enoyl-ACP + H+ + NADH → 11-methyl-dodecanoyl-ACP + NAD+  (cytosol)
   Genes: ERR2230062.contigs.RAST.CDS.2282

58. enoyl-[acyl-carrier-protein] reductase (NADH) (n-C12:0) (EAR120x), EC 1.3.1.9
   H+ + NADH + trans-Dodec-2-enoyl-[acyl-carrier protein] → Dodecanoyl-ACP (n-C12:0ACP) + NAD+  (cytosol)
   Genes: ERR2230062.contigs.RAST.CDS.2282

59. 12-methyl-trans-tridec-2-enoyl-ACPNAD+ oxidoreductase (A-specific) (EAR12M13x), EC 1.3.1.9
   12-methyl-trans-tridec-2-enoyl-ACP + H+ + NADH → 12-methyl-tridecanoyl-ACP + NAD+  (cytosol)
   Genes: ERR2230062.contigs.RAST.CDS.2282

60. 12-methyl-trans-tetra-dec-2-enoyl-ACPNAD+ oxidoreductase (A-specific) (EAR12M14x), EC 1.3.1.9
   12-methyl-trans-tetra-dec-2-enoyl-ACP + H+ + NADH → 12-methyl-tetra-decanoyl-ACP + NAD+  (cytosol)
   Genes: ERR2230062.contigs.RAST.CDS.2282

61. 13-methyl-trans-tetra-dec-2-enoyl-ACPNAD+ oxidoreductase (A-specific) (EAR13M14x), EC 1.3.1.9
   13-methyl-trans-tetra-dec-2-enoyl-ACP + H+ + NADH → 13-methyl-tetra-decanoyl-ACP + NAD+  (cytosol)
   Genes: ERR2230062.contigs.RAST.CDS.2282

62. enoyl-[acyl-carrier-protein] reductase (NADH) (n-C14:0) (EAR140x), EC 1.3.1.9
   H+ + NADH + trans-Tetradec-2-enoyl-[acyl-carrier protein] → Myristoyl-ACP (n-C14:0ACP) + NAD+  (cytosol)
   Genes: ERR2230062.contigs.RAST.CDS.2282

63. 14-methyl-trans-pentadec-2-enoyl-ACPNAD+ oxidoreductase (A-specific) (EAR14M15x), EC 1.3.1.9
   14-methyl-trans-pentadec-2-enoyl-ACP + H+ + NADH → 14-methyl-pentadecanoyl-ACP + NAD+  (cytosol)
   Genes: ERR2230062.contigs.RAST.CDS.2282

64. 14-methyl-trans-hexa-dec-2-enoyl-ACPNAD+ oxidoreductase (A-specific) (EAR14M16x), EC 1.3.1.9
   14-methyl-trans-hexa-dec-2-enoyl-ACP + H+ + NADH → 14-methyl-hexa-decanoyl-ACP + NAD+  (cytosol)
   Genes: ERR2230062.contigs.RAST.CDS.2282

65. 15-methyl-trans-hexa-dec-2-enoyl-ACPNAD+ oxidoreductase (A-specific) (EAR15M16x), EC 1.3.1.9
   15-methyl-trans-hexa-dec-2-enoyl-ACP + H+ + NADH → 15-methyl-hexa-decanoyl-ACP + NAD+  (cytosol)
   Genes: ERR2230062.contigs.RAST.CDS.2282

66. enoyl-[acyl-carrier-protein] reductase (NADH) (n-C16:0) (EAR160x), EC 1.3.1.9
   H+ + NADH + trans-Hexadec-2-enoyl-[acyl-carrier protein] → NAD+ + Palmitoyl-ACP (n-C16:0ACP)  (cytosol)
   Genes: ERR2230062.contigs.RAST.CDS.2282

67. enoyl-[acyl-carrier-protein] reductase (NADH) (n-C18:0) (EAR180x), EC 1.3.1.9
   H+ + NADH + trans-octadec-2-enoyl-[acyl-carrier protein] → NAD+ + Octadecanoyl-ACP (n-C18:0ACP)  (cytosol)
   Genes: ERR2230062.contigs.RAST.CDS.2282

68. enoyl-[acyl-carrier-protein] reductase (NADH) (n-C4:0) (EAR40x), EC 1.3.1.9
   But-2-enoyl-[acyl-carrier protein] + H+ + NADH → Butyryl-ACP (n-C4:0ACP) + NAD+  (cytosol)
   Genes: ERR2230062.contigs.RAST.CDS.2282

69. 4-methyl-trans-pent-2-enoyl-ACPNAD+ oxidoreductase (A-specific) (EAR4M5x), EC 1.3.1.9
   4-methyl-trans-pent-2-enoyl-ACP + H+ + NADH → 4-methyl-pentanoyl-ACP + NAD+  (cytosol)
   Genes: ERR2230062.contigs.RAST.CDS.2282

70. 4-methyl-trans-hex-2-enoyl-ACPNAD+ oxidoreductase (A-specific) (EAR4M6x), EC 1.3.1.9
   4-methyl-trans-hex-2-enoyl-ACP + H+ + NADH → 4-methyl-hexanoyl-ACP + NAD+  (cytosol)
   Genes: ERR2230062.contigs.RAST.CDS.2282

71. 5-methyl-trans-hex-2-enoyl-ACPNAD+ oxidoreductase (A-specific) (EAR5M6x), EC 1.3.1.9
   5-methyl-trans-hex-2-enoyl-ACP + H+ + NADH → 5-methyl-hexanoyl-ACP + NAD+  (cytosol)
   Genes: ERR2230062.contigs.RAST.CDS.2282

72. enoyl-[acyl-carrier-protein] reductase (NADH) (n-C6:0) (EAR60x), EC 1.3.1.9
   H+ + NADH + trans-Hex-2-enoyl-[acyl-carrier protein] → Hexanoyl-ACP (n-C6:0ACP) + NAD+  (cytosol)
   Genes: ERR2230062.contigs.RAST.CDS.2282

73. 6-methyl-trans-hept-2-enoyl-ACPNAD+ oxidoreductase (A-specific) (EAR6M7x), EC 1.3.1.9
   6-methyl-trans-hept-2-enoyl-ACP + H+ + NADH → 6-methyl-heptanoyl-ACP + NAD+  (cytosol)
   Genes: ERR2230062.contigs.RAST.CDS.2282

74. 6-methyl-trans-oct-2-enoyl-ACPNAD+ oxidoreductase (A-specific) (EAR6M8x), EC 1.3.1.9
   6-methyl-trans-oct-2-enoyl-ACP + H+ + NADH → 6-methyl-octanoyl-ACP + NAD+  (cytosol)
   Genes: ERR2230062.contigs.RAST.CDS.2282

75. 7-methyl-trans-oct-2-enoyl-ACPNAD+ oxidoreductase (A-specific) (EAR7M8x), EC 1.3.1.9
   7-methyl-trans-oct-2-enoyl-ACP + H+ + NADH → 7-methyl-octanoyl-ACP + NAD+  (cytosol)
   Genes: ERR2230062.contigs.RAST.CDS.2282

76. enoyl-[acyl-carrier-protein] reductase (NADH) (n-C8:0) (EAR80x), EC 1.3.1.9
   H+ + NADH + trans-Oct-2-enoyl-[acyl-carrier protein] → NAD+ + Octanoyl-ACP (n-C8:0ACP)  (cytosol)
   Genes: ERR2230062.contigs.RAST.CDS.2282

77. 8-methyl-trans-dec-2-enoyl-ACPNAD+ oxidoreductase (A-specific) (EAR8M10x), EC 1.3.1.9
   8-methyl-trans-dec-2-enoyl-ACP + H+ + NADH → 8-methyl-decanoyl-ACP + NAD+  (cytosol)
   Genes: ERR2230062.contigs.RAST.CDS.2282

78. 8-methyl-trans-non-2-enoyl-ACPNAD+ oxidoreductase (A-specific) (EAR8M9x), EC 1.3.1.9
   8-methyl-trans-non-2-enoyl-ACP + H+ + NADH → 8-methyl-nonanoyl-ACP + NAD+  (cytosol)
   Genes: ERR2230062.contigs.RAST.CDS.2282

79. 9-methyl-trans-dec-2-enoyl-ACPNAD+ oxidoreductase (A-specific) (EAR9M10x), EC 1.3.1.9
   9-methyl-trans-dec-2-enoyl-ACP + H+ + NADH → 9-methyl-decanoyl-ACP + NAD+  (cytosol)
   Genes: ERR2230062.contigs.RAST.CDS.2282

80. Fatty-Acid- Coenzyme A Ligase (Tetradecanoate) (FACOAL140i), EC 6.2.1.3
   ATP + CoA + tetradecanoate (n-C14:0) → AMP + Diphosphate + Tetradecanoyl-CoA (n-C14:0CoA)  (cytosol)
   Genes: ERR2230062.contigs.RAST.CDS.2803 or ERR2230062.contigs.RAST.CDS.2627 or ERR2230062.contigs.RAST.CDS.2258 or ERR2230062.contigs.RAST.CDS.278 or ERR2230062.contigs.RAST.CDS.372

81. C160 Fatty Acid Activation (FACOAL160i), EC 6.2.1.3
   ATP + CoA + Hexadecanoate (n-C16:0) → AMP + Palmitoyl-CoA (n-C16:0CoA) + Diphosphate  (cytosol)
   Genes: ERR2230062.contigs.RAST.CDS.372 or ERR2230062.contigs.RAST.CDS.278 or ERR2230062.contigs.RAST.CDS.2627 or ERR2230062.contigs.RAST.CDS.2803 or ERR2230062.contigs.RAST.CDS.2258

82. Fatty-Acid- Coenzyme A Ligase (Hexadecenoate) (FACOAL161)
   ATP + CoA + Hexadecenoate (n-C16:1) ⇌ AMP + Hexadecenoyl-CoA (n-C16:1CoA) + Diphosphate  (cytosol)
   Genes: ERR2230062.contigs.RAST.CDS.278 or ERR2230062.contigs.RAST.CDS.372 or ERR2230062.contigs.RAST.CDS.2803 or ERR2230062.contigs.RAST.CDS.2627 or ERR2230062.contigs.RAST.CDS.2258

83. C180 Fatty Acid Activation (FACOAL180i), EC 6.2.1.3
   ATP + CoA + octadecanoate (n-C18:0) → AMP + Diphosphate + Stearoyl-CoA (n-C18:0CoA)  (cytosol)
   Genes: ERR2230062.contigs.RAST.CDS.2803 or ERR2230062.contigs.RAST.CDS.2258 or ERR2230062.contigs.RAST.CDS.2627 or ERR2230062.contigs.RAST.CDS.278 or ERR2230062.contigs.RAST.CDS.372

84. C181 Fatty Acid Activation (FACOAL181i), EC 6.2.1.3
   ATP + CoA + octadecenoate (n-C18:1) → AMP + Octadecenoyl-CoA (n-C18:1CoA) + Diphosphate  (cytosol)
   Genes: ERR2230062.contigs.RAST.CDS.278 or ERR2230062.contigs.RAST.CDS.372 or ERR2230062.contigs.RAST.CDS.2627 or ERR2230062.contigs.RAST.CDS.2803 or ERR2230062.contigs.RAST.CDS.2258

85. fatty-acid--CoA ligase (ANTEISO15) (FACOALAI15), EC 6.2.1.3
   ATP + CoA + Fatty acid (Anteiso-C15:0) ⇌ fa4coa,Anteiso-C15:0 CoA Anteisopentadecanoyl-CoA + AMP + Diphosphate  (cytosol)
   Genes: ERR2230062.contigs.RAST.CDS.2258 or ERR2230062.contigs.RAST.CDS.2803 or ERR2230062.contigs.RAST.CDS.2627 or ERR2230062.contigs.RAST.CDS.278 or ERR2230062.contigs.RAST.CDS.372

86. fatty-acid--CoA ligase (ISO14) (FACOALI14), EC 6.2.1.3
   ATP + CoA + Fatty acid (Iso-C14:0) ⇌ AMP + fa1coa,Iso-C14:0 CoA Isotetradecanoyl-CoA + Diphosphate  (cytosol)
   Genes: ERR2230062.contigs.RAST.CDS.278 or ERR2230062.contigs.RAST.CDS.372 or ERR2230062.contigs.RAST.CDS.2803 or ERR2230062.contigs.RAST.CDS.2258 or ERR2230062.contigs.RAST.CDS.2627

87. fatty-acid--CoA ligase (ISO15) (FACOALI15), EC 6.2.1.3
   ATP + CoA + Fatty acid (Iso-C15:0) ⇌ AMP + fa3coa,Iso-C15:0 CoA Isopentadecanoyl-CoA + Diphosphate  (cytosol)
   Genes: ERR2230062.contigs.RAST.CDS.372 or ERR2230062.contigs.RAST.CDS.278 or ERR2230062.contigs.RAST.CDS.2258 or ERR2230062.contigs.RAST.CDS.2803 or ERR2230062.contigs.RAST.CDS.2627

88. fatty-acid--CoA ligase (ISO16) (FACOALI16), EC 6.2.1.3
   ATP + CoA + Fatty acid (iso-C16:0) ⇌ AMP + fa6coa,Iso-C16:0 CoA Isohexadecanoyl-CoA + Diphosphate  (cytosol)
   Genes: ERR2230062.contigs.RAST.CDS.2258 or ERR2230062.contigs.RAST.CDS.2803 or ERR2230062.contigs.RAST.CDS.2627 or ERR2230062.contigs.RAST.CDS.372 or ERR2230062.contigs.RAST.CDS.278

89. b-ketoacyl synthetase (Iso-C17:0) (KAS11), EC 2.3.1.41
   17 H+ + Isovaleryl-CoA + 6 Malonyl-CoA + 12 NADPH → 6 CO2 + 7 CoA + Fatty acid (Iso-C17:0) + 5 H2O + 12 NADP+  (cytosol)

90. fatty-acid--CoA ligase (ISO17) (FACOALI17), EC 6.2.1.3
   ATP + CoA + Fatty acid (Iso-C17:0) ⇌ AMP + fa11coa, Iso-C17:0 CoA Isoheptadecanoyl-CoA + Diphosphate  (cytosol)
   Genes: ERR2230062.contigs.RAST.CDS.2803 or ERR2230062.contigs.RAST.CDS.2627 or ERR2230062.contigs.RAST.CDS.2258 or ERR2230062.contigs.RAST.CDS.278 or ERR2230062.contigs.RAST.CDS.372

91. b-ketoacyl synthetase (Anteiso-C17:0) (KAS12), EC 2.3.1.41
   2-methylbutanoyl-CoA(4-) + 17 H+ + 6 Malonyl-CoA + 12 NADPH → 6 CO2 + 7 CoA + Fatty acid (Anteiso-C17:0) + 5 H2O + 12 NADP+  (cytosol)

92. fatty-acid--CoA ligase (ANTEISO17) (FACOALAI17), EC 6.2.1.3
   ATP + CoA + Fatty acid (Anteiso-C17:0) ⇌ fa12coa,Anteiso-C17:0 CoA Anteisoheptadecanoyl-CoA + AMP + Diphosphate  (cytosol)
   Genes: ERR2230062.contigs.RAST.CDS.2803 or ERR2230062.contigs.RAST.CDS.2258 or ERR2230062.contigs.RAST.CDS.2627 or ERR2230062.contigs.RAST.CDS.372 or ERR2230062.contigs.RAST.CDS.278